Organism: Eucalyptus grandis
Source: MapMan bin assignment (MapMan 3, Phytozome 201)

Anthranilate synthase (1):
- LOC104454208 (aminodeoxychorismate synthase, chloroplastic)

Anthranilate phosphoribosyltransferase (2):
- LOC104414153 (anthranilate phosphoribosyltransferase)
- LOC104418032 (anthranilate phosphoribosyltransferase, chloroplastic)

Phosphoribosyanthranilate isomerase (2):
LOC104421069, XM_030651028.1

Indole-3-glycerol phosphate synthase (1):
LOC104437063

Synthase (4):
EUGRSUZ_D01300, LOC104442906, LOC104452993, XM_030635872.1

Subgroup 6 (1):
- tryptophan

MapMan bin: amino acid metabolism > synthesis > aromatic aa > tryptophan
Identifier: 13.1.6.5
Parent bin: amino acid metabolism > synthesis > aromatic aa
Child terms with annotated genes: amino acid metabolism > synthesis > aromatic aa > tryptophan > anthranilate synthase (1); amino acid metabolism > synthesis > aromatic aa > tryptophan > anthranilate phosphoribosyltransferase (2); amino acid metabolism > synthesis > aromatic aa > tryptophan > phosphoribosyanthranilate isomerase (2); amino acid metabolism > synthesis > aromatic aa > tryptophan > indole-3-glycerol phosphate synthase (1); amino acid metabolism > synthesis > aromatic aa > tryptophan > tryptophan synthase (4); amino acid metabolism > synthesis > aromatic aa > tryptophan (1)
